UMP biosynthesis via salvage pathway in Neptuniibacter caesariensis

Class: Pyrimidine metabolism. Proteins placed by automatic annotation (unreviewed entries).

Sub-pathway: UMP from uracil
Step 1 of 1: uracil phosphoribosyltransferase (EC 2.4.2.9). Genes: upp (MED92_09286, A0A7U8C3Z9)
  UMP + diphosphate = 5-phospho-alpha-D-ribose 1-diphosphate + uracil [RHEA:13017]
